MapMan bin: Protein homeostasis > protein quality control > ribosome-associated chaperone activities > NAC chaperone heterodimer > subunit alpha
Species: Trifolium pratense
Database: MapMan bin assignment (PLAZA 5.0)
Identifier: 19.1.2.1.1
Parent bin: Protein homeostasis > protein quality control > ribosome-associated chaperone activities > NAC chaperone heterodimer

Genes assigned to this bin (5):
- TPR.G33389
- TPR.G33407
- TPR.G35948
- TPR.G35949
- TPR.G40322
